A KEGG organism pathway
Organism: Trichomonas vaginalis (Eukaryotes > Protists > Metamonada > Trichomonads)
The steps and any description are KEGG's general ones. This genome's genes are matched to them by orthology.

## Reactions
Sulfate <=> Adenylyl sulfate. ADP + Sulfate <=> Orthophosphate + Adenylyl sulfate (R00530, EC 2.7.7.5). Catalysed by sulfate adenylyltransferase (ADP) / ATP adenylyltransferase: TVAG_2v0045210, TVAG_2v0263880.
3'-Phosphoadenylyl sulfate => Adenylyl sulfate. 3'-Phosphoadenylyl sulfate + H2O <=> Adenylyl sulfate + Orthophosphate (R00508, EC 3.1.3.7). Catalysed by 3'(2'), 5'-bisphosphate nucleotidase: TVAG_2v0152020.

The pathway described above: Sulfur metabolism - Trichomonas vaginalis
KEGG pathway tva00920
Class: Metabolism > Energy metabolism

Sulfur is an essential element for life and the metabolism of organic sulfur compounds plays an important role in the global sulfur cycle. Sulfur occurs in various oxidation states ranging from +6 in sulfate to -2 in sulfide (H2S). Sulfate reduction can occur in both an energy consuming assimilatory pathway and an energy producing dissimilatory pathway. The assimilatory pathway, which is found in a wide range of organisms, produces reduced sulfur compounds for the biosynthesis of S-containing amino acids and does not lead to direct excretion of sulfide. In the dissimilatory pathway, which is restricted to obligatory anaerobic bacterial and archaeal lineages, sulfate (or sulfur) is the terminal electron acceptor of the respiratory chain producing large quantities of inorganic sulfide. Both pathways start from the activation of sulfate by reaction with ATP to form adenylyl sulfate (APS). In the assimilatory pathway APS is converted to 3'-phosphoadenylyl sulfate (PAPS) and then reduced to sulfite, and sulfite is further reduced to sulfide by the assimilatory sulfite reductase. In the dissimilatory pathway APS is directly reduced to sulfite, and sulfite is further reduced to sulfide by the dissimilatory sulfite reductase. The capacity for oxidation of sulfur is quite widespread among bacteria and archaea, comprising phototrophs and chemolithoautotrophs. The SOX (sulfur-oxidation) system is a well-known sulfur oxidation pathway and is found in both photosynthetic and non-photosynthetic sulfur-oxidizing bacteria. Green sulfur bacteria and purple sulfur bacteria carry out anoxygenic photosynthesis with reduced sulfur compounds such as sulfide and elemental sulfur, as well as thiosulfate (in some species with the SOX system), as the electron donor for photoautotrophic growth. In some chemolithoautotrophic sulfur oxidizers (such as Thiobacillus denitrificans), it has been suggested that dissimilatory sulfur reduction enzymes operate in the reverse direction, forming a sulfur oxidation pathway from sulfite to APS and then to sulfate.
